L-phenylalanine biosynthesis in Streptomyces showdoensis

Class: Amino-acid biosynthesis. Proteins placed by automatic annotation (unreviewed entries).

Sub-pathway: phenylpyruvate from prephenate
Step 1 of 1: prephenate dehydratase (EC 4.2.1.51). Genes: VO63_36430 (A0A2P2GC74), VO63_34125 (A0A2P2GD84)
  prephenate + H(+) = 3-phenylpyruvate + CO2 + H2O [RHEA:21648]
